Amino acid catabolism

Organism: Beta vulgaris
Source: Plant Reactome R-BVU-5655124; GO: amino acid catabolic process (GO:0009063)

Inferred computationally, by protein orthology, from the curated rice pathway; names of forms and residue numbers follow that pathway's proteins.

Part of: Amino acid metabolism
Child pathways:
- Asparagine degradation I
- Glutamate degradation
- Lysine degradation I
- Lysine degradation II
- Phenylalanine degradation III
- Threonine degradation
- tyrosine degradation I
- Proline degradation
- Valine degradation
- Cysteine degradation

Participating genes (sub-pathways included) (53): BVRB_1g023250, BVRB_6g132750, BVRB_6g137270, LOC104883286, LOC104883287, LOC104884600, LOC104884603, LOC104887101, LOC104888590, LOC104889831, LOC104890046, LOC104890616, LOC104890630, LOC104891441, LOC104891474, LOC104892526, LOC104892798, LOC104893267, LOC104893930, LOC104894249, LOC104894712, LOC104895143, LOC104895152, LOC104895292, LOC104895349, LOC104895371, LOC104899321, LOC104899742, LOC104900901, LOC104901234, LOC104901386, LOC104901595, LOC104901700, LOC104901702, LOC104901754, LOC104901756, LOC104902333, LOC104902334, LOC104902500, LOC104902718, LOC104902719, LOC104903261, LOC104904371, LOC104904769, LOC104904770, LOC104905171, LOC104906363, LOC104906528, LOC104906642, LOC104907336, LOC104907682, LOC104908254, LOC104908658